# maker-scaffold1535-snap-gene-0.17 targets

Organism: Eragrostis tef
Source: PlantRegMap
Method: promoter scan with the factor's binding motif, no further support

Genes with the motif in their promoter (157):
maker-scaffold2112-snap-gene-1.35, augustus_masked-scaffold6018-abinit-gene-0.9, maker-scaffold1334-snap-gene-0.50, maker-scaffold2003-augustus-gene-1.43, maker-scaffold8771-snap-gene-0.19, maker-scaffold7608-snap-gene-0.40, maker-scaffold1265-augustus-gene-0.32, maker-scaffold4175-snap-gene-1.33, maker-scaffold15753-augustus-gene-0.15, maker-scaffold1886-snap-gene-1.58, maker-scaffold2042-snap-gene-2.46, maker-scaffold552-snap-gene-0.39, snap_masked-scaffold10960-abinit-gene-2.14, maker-scaffold9213-snap-gene-0.26, maker-scaffold3063-snap-gene-0.63, maker-scaffold5202-snap-gene-0.57, maker-scaffold5361-snap-gene-0.28, maker-scaffold599-snap-gene-1.43, maker-scaffold7892-snap-gene-0.46, maker-scaffold1068-augustus-gene-2.34, maker-scaffold1533-snap-gene-0.23, maker-scaffold58-augustus-gene-0.35, maker-scaffold11438-augustus-gene-0.24, maker-scaffold4841-snap-gene-0.32, maker-scaffold18950-augustus-gene-0.4,
snap_masked-scaffold955-abinit-gene-1.19, augustus_masked-scaffold1166-abinit-gene-0.13, maker-scaffold643-augustus-gene-2.38, maker-scaffold19081-augustus-gene-0.14, maker-scaffold4896-snap-gene-0.27, maker-scaffold4452-augustus-gene-0.27, snap_masked-scaffold13658-abinit-gene-0.5, maker-scaffold1051-snap-gene-0.66, maker-scaffold6847-augustus-gene-1.16, snap_masked-scaffold1239-abinit-gene-0.22, maker-scaffold3905-augustus-gene-0.16, maker-scaffold966-snap-gene-0.36, maker-scaffold4339-augustus-gene-0.39, augustus_masked-scaffold7369-abinit-gene-0.2, maker-scaffold5436-snap-gene-0.35, maker-scaffold27-augustus-gene-0.25, augustus_masked-scaffold1102-abinit-gene-0.5, augustus_masked-scaffold8520-abinit-gene-1.0, maker-scaffold1039-snap-gene-2.42, maker-scaffold6642-augustus-gene-0.36, maker-scaffold1753-augustus-gene-1.23, maker-scaffold5154-augustus-gene-0.31, augustus_masked-scaffold416-abinit-gene-2.12, maker-scaffold1823-snap-gene-1.27, maker-scaffold6042-snap-gene-0.46,
maker-scaffold5601-augustus-gene-2.35, maker-scaffold377-augustus-gene-0.15, maker-scaffold4314-augustus-gene-0.32, maker-scaffold4516-augustus-gene-0.12, maker-scaffold53-snap-gene-0.31, augustus_masked-scaffold337-abinit-gene-0.2, maker-scaffold8270-snap-gene-0.54, snap_masked-scaffold5154-abinit-gene-0.25, maker-scaffold3590-snap-gene-0.37, maker-scaffold1953-augustus-gene-0.43, maker-scaffold9325-augustus-gene-0.9, maker-scaffold4779-snap-gene-0.38, maker-scaffold456-augustus-gene-1.39, snap_masked-scaffold101-abinit-gene-1.25, snap_masked-scaffold2662-abinit-gene-3.5, augustus_masked-scaffold3058-abinit-gene-0.5, maker-scaffold743-augustus-gene-1.34, augustus_masked-scaffold13375-abinit-gene-0.1, maker-scaffold727-snap-gene-0.36, augustus_masked-scaffold4432-abinit-gene-0.2, maker-scaffold1057-augustus-gene-2.41, maker-scaffold3258-snap-gene-1.28, maker-scaffold7205-augustus-gene-0.31, maker-scaffold2790-augustus-gene-1.36, maker-scaffold324-snap-gene-1.32,
maker-scaffold6024-augustus-gene-0.21, maker-scaffold3521-augustus-gene-0.14, snap_masked-scaffold2840-abinit-gene-1.37, maker-scaffold3569-snap-gene-0.44, maker-scaffold1156-augustus-gene-1.33, maker-scaffold2905-augustus-gene-1.32, snap_masked-scaffold346-abinit-gene-0.19, maker-scaffold6943-snap-gene-0.30, snap_masked-scaffold8012-abinit-gene-1.24, maker-scaffold11034-augustus-gene-0.36, maker-scaffold7296-augustus-gene-0.7, maker-scaffold1069-snap-gene-1.37, snap_masked-scaffold966-abinit-gene-1.12, maker-scaffold7613-augustus-gene-0.38, maker-scaffold9677-augustus-gene-0.4, maker-scaffold2688-snap-gene-0.56, maker-scaffold22239-snap-gene-0.3, maker-scaffold1398-augustus-gene-0.25, maker-scaffold1316-snap-gene-0.46, augustus_masked-scaffold3942-abinit-gene-1.10, snap_masked-scaffold7923-abinit-gene-0.9, maker-scaffold271-augustus-gene-0.28, maker-scaffold8012-snap-gene-1.54, maker-scaffold7842-snap-gene-1.47, maker-scaffold2373-augustus-gene-0.23,
maker-scaffold12262-snap-gene-0.6, maker-scaffold1302-augustus-gene-2.38, maker-scaffold2236-snap-gene-0.42, maker-scaffold10041-augustus-gene-0.19, maker-scaffold5019-snap-gene-0.20, maker-scaffold1456-augustus-gene-2.36, maker-scaffold8428-augustus-gene-0.9, maker-scaffold7048-augustus-gene-0.36, maker-scaffold1813-snap-gene-0.42, maker-scaffold3651-snap-gene-0.35, maker-scaffold2169-augustus-gene-1.25, snap_masked-scaffold15347-abinit-gene-0.9, maker-scaffold489-snap-gene-2.63, maker-scaffold973-snap-gene-3.45, maker-scaffold8069-augustus-gene-0.11, maker-scaffold3839-snap-gene-1.43, maker-scaffold4659-snap-gene-1.14, snap_masked-scaffold5973-abinit-gene-0.20, maker-scaffold10514-augustus-gene-0.26, augustus_masked-scaffold1064-abinit-gene-1.8, snap_masked-scaffold4609-abinit-gene-0.33, maker-scaffold8544-snap-gene-0.38, maker-scaffold6836-augustus-gene-0.34, maker-scaffold11184-augustus-gene-0.6, maker-scaffold2722-augustus-gene-0.24,
maker-scaffold9869-augustus-gene-0.23, maker-scaffold4911-augustus-gene-0.27, maker-scaffold1621-snap-gene-1.42, maker-scaffold4978-augustus-gene-0.26, augustus_masked-scaffold643-abinit-gene-0.5, maker-scaffold3647-snap-gene-1.14, maker-scaffold1313-augustus-gene-1.36, snap_masked-scaffold1357-abinit-gene-0.8, snap_masked-scaffold6605-abinit-gene-0.9, snap_masked-scaffold2950-abinit-gene-1.21, snap_masked-scaffold1357-abinit-gene-0.9, augustus_masked-scaffold1693-abinit-gene-0.3, maker-scaffold5242-augustus-gene-0.27, maker-scaffold2157-snap-gene-0.20, maker-scaffold501-augustus-gene-0.20, maker-scaffold3560-snap-gene-1.39, maker-scaffold1130-augustus-gene-0.22, maker-scaffold1875-augustus-gene-0.36, maker-scaffold2598-augustus-gene-0.23, snap_masked-scaffold462-abinit-gene-1.27, augustus_masked-scaffold7437-abinit-gene-1.1, snap_masked-scaffold981-abinit-gene-0.13, maker-scaffold2575-augustus-gene-1.21, maker-scaffold5685-snap-gene-0.16, snap_masked-scaffold5662-abinit-gene-0.13,
maker-scaffold2219-snap-gene-1.32, augustus_masked-scaffold10984-abinit-gene-0.0, augustus_masked-scaffold4887-abinit-gene-0.1, maker-scaffold504-snap-gene-2.57, maker-scaffold11489-augustus-gene-0.10, maker-scaffold11158-augustus-gene-0.32, maker-scaffold8893-augustus-gene-0.14
